# Fructose and mannose metabolism - Thalassiosira pseudonana
KEGG pathway tps00051
Organism: Thalassiosira pseudonana (Eukaryotes > Protists > Stramenopiles > Diatoms)
The steps and any description are KEGG's general ones. This genome's genes are matched to them by orthology.
Class: Metabolism > Carbohydrate metabolism

GDP-L-Fuc biosynthesis, GDP-Man => GDP-L-Fuc (module M01016, complete in this genome):
1) GDP-mannose => GDP-4-dehydro-6-deoxy-D-mannose. GDP-mannose <=> GDP-4-dehydro-6-deoxy-D-mannose + H2O (R00888, EC 4.2.1.47). Catalysed by GDPmannose 4,6-dehydratase: GMD1 (THAPSDRAFT_40586).
2) GDP-4-dehydro-6-deoxy-D-mannose => GDP-L-fucose. GDP-L-fucose + NADP+ <=> GDP-4-dehydro-6-deoxy-D-mannose + NADPH + H+ (R05692, EC 1.1.1.271). Catalysed by GDP-L-fucose synthase: GFS1 (THAPSDRAFT_26470).

GDP-Man biosynthesis, Fru-6P => GDP-Man (module M01000, partly present):
1) D-Fructose 6-phosphate <=> D-Mannose 6-phosphate. D-Mannose 6-phosphate <=> D-Fructose 6-phosphate (R00772, EC 5.3.1.8). Catalysed by mannose-6-phosphate isomerase: THAPSDRAFT_9679.
2) D-Mannose 6-phosphate <=> D-Mannose 1-phosphate (R01818, EC 5.4.2.8). Catalysed by phosphomannomutase: PMM1 (THAPSDRAFT_22301).
3) D-Mannose 1-phosphate => GDP-mannose. Reaction R00885. No gene is listed for this step.

Further reactions:
* D-Fructose => D-Fructose 6-phosphate. ATP + D-Fructose <=> ADP + D-Fructose 6-phosphate (R00760, EC 2.7.1.4). Catalysed by fructokinase: THAPSDRAFT_263374.
* D-Fructose 6-phosphate => D-Fructose 1,6-bisphosphate. ATP + D-Fructose 6-phosphate <=> ADP + D-Fructose 1,6-bisphosphate (R00756, EC 2.7.1.11). Catalysed by 6-phosphofructokinase 1: PFK1 (THAPSDRAFT_31232).
* D-Fructose 1,6-bisphosphate => D-Fructose 6-phosphate. D-Fructose 1,6-bisphosphate + H2O <=> D-Fructose 6-phosphate + Orthophosphate (R00762, EC 3.1.3.11). Catalysed by fructose-1,6-bisphosphatase I: THAPSDRAFT_256250, THAPSDRAFT_5601, THAPS_25437.
* D-Fructose 6-phosphate <=> D-Fructose 1,6-bisphosphate. Diphosphate + D-Fructose 6-phosphate <=> Orthophosphate + D-Fructose 1,6-bisphosphate (R00764, EC 2.7.1.90). Catalysed by diphosphate-dependent phosphofructokinase: PFK2 (THAPSDRAFT_22213).
* D-Fructose 1,6-bisphosphate <=> D-Glyceraldehyde 3-phosphate. D-Fructose 1,6-bisphosphate <=> Glycerone phosphate + D-Glyceraldehyde 3-phosphate (R01068, EC 4.1.2.13). Catalysed by fructose-bisphosphate aldolase, class I: ALDO4 (THAPSDRAFT_11761); fructose-bisphosphate aldolase, class II: ALDO2 (THAPSDRAFT_21748), THAPSDRAFT_270288, THAPSDRAFT_270396.
* D-Glyceraldehyde 3-phosphate <=> Glycerone phosphate (R01015, EC 5.3.1.1). Catalysed by triosephosphate isomerase (TIM): TPI2 (THAPS_30380).
* D-Fructose 1-phosphate <=> Glycerone phosphate + D-Glyceraldehyde (R02568, EC 4.1.2.13). Catalysed by fructose-bisphosphate aldolase, class I: ALDO4; fructose-bisphosphate aldolase, class II: ALDO2, THAPSDRAFT_270288, THAPSDRAFT_270396.
* L-Rhamnonate => 2-Dehydro-3-deoxy-L-rhamnonate. L-Rhamnonate <=> 2-Dehydro-3-deoxy-L-rhamnonate + H2O (R03774, EC 4.2.1.90). Catalysed by L-rhamnonate dehydratase: THAPSDRAFT_32882.
* L-Fucose => L-Fucose 1-phosphate. ATP + L-Fucose <=> ADP + L-Fucose 1-phosphate (R03161, EC 2.7.1.52). Catalysed by fucokinase: THAPSDRAFT_11189.

Modules complete in this genome:
* GDP-L-Fuc biosynthesis, GDP-Man => GDP-L-Fuc (M01016)
